Phospholipid biosynthesis in Luteipulveratus mongoliensis MN07-A0370

Genome GCF_001190945.1 (Actinomycetota); 5 of 8 orthologous groups present.

- PlsB, Glycerol-3-phosphate O-acyltransferase (COG2937; EC 2.3.1.15): VV02_RS24875 (WP_052596046.1, 634 aa)
- PlsC, 1-acyl-sn-glycerol-3-phosphate acyltransferase (COG0204; EC 2.3.1.51): VV02_RS11455 (WP_245633057.1, 254 aa), VV02_RS15215 (WP_052592781.1, 226 aa), VV02_RS16090 (WP_052593078.1, 251 aa), VV02_RS16785 (WP_083450239.1, 300 aa), VV02_RS22480 (WP_245633166.1, 406 aa), VV02_RS23735 (WP_052595669.1, 222 aa), VV02_RS24880 (WP_052596048.1, 478 aa)
- CdsA, CDP-diglyceride synthetase (COG0575; EC 2.7.7.41): VV02_RS11905 (WP_052591749.1, 298 aa)
- Cls, Phosphatidylserine/phosphatidylglycerophosphate/cardiolipin synthase (COG1502; EC 2.7.8.8): VV02_RS18465 (WP_169787716.1, 563 aa)
- PgsA, Phosphatidylglycerophosphate synthase (COG0558; EC 2.7.8.5): VV02_RS14995 (WP_052592706.1, 205 aa), VV02_RS15345 (WP_281177309.1, 202 aa), VV02_RS18045 (WP_157063449.1, 211 aa)
Not found in this genome: Psd (COG0688), PgpA (COG1267), PgpB (COG0671)
